superpathway of 5-aminoimidazole ribonucleotide biosynthesis in Heterosigma akashiwo
Subsystem of 16bestgem Heterosigma akashiwo, a genome-scale metabolic model of Heterosigma akashiwo. It holds 4 reactions and 22 genes.

- 5-phospho-β-D-ribosylamine + ATP + glycine → H+ + ADP + phosphate + N1-(5-phospho-β-D-ribosyl)glycinamide in the cytosol. 5-Phospho-D-ribosylamine:glycine ligase (ADP-forming), encoded by (H_akashiwo_Contig1290_7_1 and H_akashiwo_Contig1402_6_1) or (H_akashiwo_Contig2379_3_1 and H_akashiwo_Contig2379_2_1 and H_akashiwo_Contig2379_1_1 and H_akashiwo_Contig246_1_1) or (H_akashiwo_Contig120_1_1 and H_akashiwo_Contig46_49_1 and H_akashiwo_Contig723_9_1).
- ATP + 2-(formamido)-N1-(5-phospho-β-D-ribosyl)acetamidine → H+ + ADP + phosphate + 5-amino-1-(5-phospho-β-D-ribosyl)imidazole in the cytosol. 2-(Formamido)-N1-(5-phosphoribosyl)acetamidine cyclo-ligase, encoded by (H_akashiwo_Contig1290_7_1 and H_akashiwo_Contig1402_6_1) or (H_akashiwo_Contig2379_3_1 and H_akashiwo_Contig2379_2_1 and H_akashiwo_Contig2379_1_1 and H_akashiwo_Contig246_1_1).
- N2-formyl-N1-(5-phospho-β-D-ribosyl)glycinamide + ATP + L-glutamine + H2O → H+ + L-glutamate + ADP + phosphate + 2-(formamido)-N1-(5-phospho-β-D-ribosyl)acetamidine in the cytosol. 5'-Phosphoribosylformylglycinamide:L-glutamine amido-ligase, encoded by (H_akashiwo_Contig2105_6_1 and H_akashiwo_Contig2105_2_1) or (H_akashiwo_Contig2134_1_1) or (H_akashiwo_Contig2105_6_1 and H_akashiwo_Contig2105_2_1 and H_akashiwo_Contig2105_3_2).
- 5-phospho-β-D-ribosylamine + diphosphate + L-glutamate ⇌ 5-phospho-α-D-ribose 1-diphosphate + L-glutamine + H2O in the cytosol. amidophosphoribosyltransferase, encoded by (H_akashiwo_Contig4432_1_1 and H_akashiwo_Contig143_19_1) or (H_akashiwo_Contig110_38_1 and H_akashiwo_Contig488_5_1 and H_akashiwo_Contig478_3_1) or (H_akashiwo_Contig110_38_1) or (H_akashiwo_Contig488_5_1 and H_akashiwo_Contig478_3_1) or (H_akashiwo_Contig110_41_1) or (H_akashiwo_Contig488_6_1) or (H_akashiwo_Contig3122_3_3) or (H_akashiwo_Contig478_2_1).

Genes: H_akashiwo_Contig1290_7_1, H_akashiwo_Contig1402_6_1, H_akashiwo_Contig2379_3_1, H_akashiwo_Contig2379_2_1, H_akashiwo_Contig2379_1_1, H_akashiwo_Contig246_1_1, H_akashiwo_Contig2105_6_1, H_akashiwo_Contig2105_2_1, H_akashiwo_Contig2134_1_1, H_akashiwo_Contig2105_3_2, H_akashiwo_Contig120_1_1, H_akashiwo_Contig46_49_1, H_akashiwo_Contig723_9_1, H_akashiwo_Contig4432_1_1, H_akashiwo_Contig143_19_1, H_akashiwo_Contig110_38_1, H_akashiwo_Contig488_5_1, H_akashiwo_Contig478_3_1, H_akashiwo_Contig110_41_1, H_akashiwo_Contig488_6_1, H_akashiwo_Contig3122_3_3, H_akashiwo_Contig478_2_1